# Cellular respiration > oxidative phosphorylation > alternative NAD(P)H dehydrogenase activities

Organism: Triticum turgidum
Source: MapMan bin assignment (PLAZA 5.0)

Cellular respiration > oxidative phosphorylation > alternative NAD(P)H dehydrogenase activities > type-II NAD(P)H dehydrogenase activities (12):
TRITD2Av1G074690, TRITD2Bv1G083610, TRITD3Av1G201480, TRITD3Av1G214140, TRITD3Bv1G178860, TRITD3Bv1G197470, TRITD7Av1G055170, TRITD7Av1G158780, TRITD7Av1G239730, TRITD7Bv1G030890, TRITD7Bv1G117550, TRITD7Bv1G189220

Cellular respiration > oxidative phosphorylation > alternative NAD(P)H dehydrogenase activities > alternative oxidase (AOx) (7):
TRITD2Av1G252640, TRITD2Av1G252980, TRITD2Av1G252650, TRITD2Bv1G214460, TRITD2Bv1G214620, TRITD3Bv1G023890, TRITD6Av1G170830

Cellular respiration > oxidative phosphorylation > alternative NAD(P)H dehydrogenase activities > mitochondrial uncoupling protein (PUMP) (3):
TRITD4Av1G141190, TRITD3Bv1G115190, TRITD3Av1G120020

Identifier: 2.4.2
Parent bin: Cellular respiration > oxidative phosphorylation
Child terms with annotated genes: Cellular respiration > oxidative phosphorylation > alternative NAD(P)H dehydrogenase activities > type-II NAD(P)H dehydrogenase activities (12); Cellular respiration > oxidative phosphorylation > alternative NAD(P)H dehydrogenase activities > alternative oxidase (AOx) (7); Cellular respiration > oxidative phosphorylation > alternative NAD(P)H dehydrogenase activities > mitochondrial uncoupling protein (PUMP) (3)
